MapMan bin: RNA biosynthesis > RNA polymerase II-dependent transcription > RNA polymerase-II phosphorylation/dephosphorylation > group-III phosphatase
Species: Micromonas commoda
Database: MapMan bin assignment (PLAZA 5.0)
Identifier: 15.3.2.4
Parent bin: RNA biosynthesis > RNA polymerase II-dependent transcription > RNA polymerase-II phosphorylation/dephosphorylation

Genes assigned to this bin (1):
- MCO12G163
